LPS lipid A biosynthesis in Amycolatopsis methanolica 239

Class: Bacterial outer membrane biogenesis. Proteins placed by automatic annotation (unreviewed entries).

Member: glucosamine-1-phosphate N-acetyltransferase (EC 2.3.1.157); UDP-N-acetylglucosamine diphosphorylase (EC 2.7.7.23). Genes: glmU (AMETH_5969, A0A076N450)
  alpha-D-glucosamine 1-phosphate + acetyl-CoA = N-acetyl-alpha-D-glucosamine 1-phosphate + CoA + H(+) [RHEA:13725]
  N-acetyl-alpha-D-glucosamine 1-phosphate + UTP + H(+) = UDP-N-acetyl-alpha-D-glucosamine + diphosphate [RHEA:13509]
